Zdhhc22
Organism: Rattus norvegicus (translated from human by orthology)
Evidence: text mining, prediction, high-throughput screens or automatic expansion of pathway diagrams; not curated as such by hand
Identifier: Q2TGI8
Protein name: Palmitoyltransferase ZDHHC22

Text-mined or predicted regulation:
1. Transcription factors without a cited paper, each regulates transcription of Zdhhc22: A0A8I5ZMQ8, A6IHU9, Fos, Foxa1, Gata3, Tfap2c [PAZAR, DoRothEA confidence D]; Ep300 [ENCODE-distal]